A KEGG organism pathway
Organism: Chondrus crispus (carragheen) (Eukaryotes > Plants > Red algae > Florideophyceae)
Derived from the reference map by orthology, which does not show that the pathway is active here.
Only part of this genome's gene assignments is listed here.

Genes
  CHC_T00007205001: hypothetical protein [K02327; EC 2.7.7.7]
  CHC_T00008124001: hypothetical protein [K02328]
  CHC_T00010334001: Replication factor-a protein 1 Rpa1 [K07466]
  CHC_T00010169001: DNA mismatch repair protein MLH1 [K08734]
  CHC_T00010250001: DNA Ligase I [K10747; EC 6.5.1.1, 6.5.1.6, 6.5.1.7]
  CHC_T00001637001: hypothetical protein [K10755]
  CHC_T00005835001: hypothetical protein [K10755]
  CHC_T00003399001: hypothetical protein [K10756]
  CHC_T00005398001: hypothetical protein [K10756]

The pathway described above: Mismatch repair - Chondrus crispus (carragheen)
KEGG pathway ccp03430
Class: Genetic Information Processing > Replication and repair
